One subsystem of AGORA2 Succinivibrio dextrinosolvens H5, a genome-scale metabolic model of Succinivibrio dextrinosolvens H5, version 2.01: 13 reactions and 11 genes.

- Citrate <=> cis-Aconitate + H2O in the cytosol. aconitase (half-reaction A, Citrate hydro-lyase) (EC 4.2.1.3), encoded by g.244674.CDS.630.
- cis-Aconitate + H2O <=> Isocitrate in the cytosol. aconitase (half-reaction B, Isocitrate hydro-lyase) (EC 4.2.1.3), encoded by g.244674.CDS.630.
- Citrate + CoA + H+ <=> Acetyl-CoA + H2O + Oxaloacetate in the cytosol. Oxaloacetate synthase, reversible (EC 2.3.3.1, 2.3.3.3, 4.1.3.7), encoded by g.244674.CDS.1537 or g.244674.CDS.1824.
- L-malate + NAD+ <=> H+ + NADH + Oxaloacetate in the cytosol. Malate Dehydrogenase (EC 1.1.1.299, 1.1.1.37), encoded by g.244674.CDS.980 or g.244674.CDS.980.
- ITP(3-) + Oxaloacetate => CO2 + IDP(3-) + Phosphoenolpyruvate in the cytosol. ITP oxaloacetate carboxy lyase adding ITP phosphoenolpyruvate forming, irreversible, encoded by g.244674.CDS.1740.
- ATP + Oxaloacetate <=> ADP + CO2 + Phosphoenolpyruvate in the cytosol. phosphoenolpyruvate carboxykinase (EC 4.1.1.49), encoded by g.244674.CDS.1085.
- FADH2 + Ubiquinone-8 <=> FAD + Ubiquinol-8 in the cytosol. succinate dehyrdogenase (EC 1.3.99.1), encoded by g.244674.CDS.1014 and g.244674.CDS.1045.
- Fumarate + Menaquinol 8 => Menaquinone 8 + Succinate in the cytosol. fumarate reductase (EC 1.3.99.1), encoded by g.244674.CDS.1045 or (unknown gene and g.244674.CDS.1328 and unknown gene and g.244674.CDS.1165 and unknown genes or (g.244674.CDS.1045 and g.244674.CDS.1014).
- FAD + Succinate <=> FADH2 + Fumarate in the cytosol. succinate dehydrogenase (EC 1.3.5.2), encoded by (unknown gene and g.244674.CDS.1014 and g.244674.CDS.1045) or g.244674.CDS.1328 or g.244674.CDS.1165.
- 2-Demethylmenaquinol 8 + Fumarate => 2-Demethylmenaquinone 8 + Succinate in the cytosol. fumarate reductase (EC 1.3.99.1), encoded by g.244674.CDS.1045 or (g.244674.CDS.1165 and unknown genes and g.244674.CDS.1328 and unknown gene) or (g.244674.CDS.1045 and g.244674.CDS.1014).
- Ubiquinone-8 + Succinate => Fumarate + Ubiquinol-8 in the cytosol. succinate dehydrogenase (irreversible) (EC 1.3.5.2), encoded by g.244674.CDS.1045 or unknown genes and g.244674.CDS.1165 and g.244674.CDS.1328 and unknown genes or (g.244674.CDS.1045 and g.244674.CDS.1014).
- Fumarate + Ubiquinol-8 => Ubiquinone-8 + Succinate in the cytosol. fumarate reductase (EC 1.3.99.1), no gene assigned.
- Fumarate + H2O <=> L-malate in the cytosol. Fumarase (EC 4.2.1.2), encoded by g.244674.CDS.1650.

Subsystem: Citric acid cycle